Exchange and demand reactions in Nitrobacter hamburgensis X14
Subsystem of EMBL GEMs Nitrobacter hamburgensis X14, a genome-scale metabolic model of Nitrobacter hamburgensis X14. It holds 118 reactions.

Boundary reactions, extracellular space, both ways: (S)-Propane-1,2-diol; D-Glucose; H2O; H+; 3,4-Dihydroxybenzoate; L-Leucine; 3-Oxoadipate; L-alanine-D-glutamate-meso-2,6-diaminoheptanedioate; 4-Aminobenzoate; 4-Hydroxybenzoate; Chloride; 4-Aminobutanoate; Acetaldehyde; Acetate; Choline; N-Acetylneuraminate; Phosphate; Ammonium; Agmatine; D-Alanyl-D-alanine; L-Asparagine; Glycine; L-Arginine; Cys-Gly; Maltose; D Arabinose; Fe3+; L-Lysine; Ornithine; L-Aspartate; Arsenite; Arsenate; Potassium; L-Proline; Methanol; Butyrate (n-C4:0); Benzoate; Calcium; Choline sulfate; Citrate; Magnesium; Mn2+; Co2+; Zinc; Formate; CO2; Cu2+; Cu+; Cyanate; O2; L-Glutamate; Decanoate (n-C10:0); Deoxyribose; Ethanol; H2; Fe2+; Enterochelin; Fe-enterobactin; Formamide; Folate; D-Fructose; Galactitol; Reduced glutathione; D-Glyceraldehyde; Glycerol; 4-Amino-4-deoxy-L-arabinose modified core oligosaccharide lipid A (G. metallireducens, variant 1); Oxidized glutathione; Hydrogen peroxide; Guanine; Hydrogen sulfide; L-Histidine; 4-Hydroxyphenylacetate; Hypoxanthine; Hexanoate (n-C6:0); Taurine; L-Isoleucine; Indole; KDO(2)-lipid IV(A); KDO(2)-lipid (A); Maltoheptaose; L-Methionine; Molybdate; NMN; Nitrite; N Ribosylnicotinamide C11H15N2O5; Nitrate; Undecaprenyl diphosphate galactose-rhamnose-mannose-abequose-acetyl; Octanoate (n-C8:0); Orotate; Phthiocerol dimycocerosate A (Mtb); Propionate (n-C3:0); Putrescine; Pyruvate; Quinate; Sulfate; Urate; L-Valine; Spermidine; Urea; D-Ribose; Salmochelin-S4-Fe-III; Salmochelin-S4; Shikimate; Sulfite; Sulfur; D-tartrate; Thymine; Toluene; Trehalose; Thiosulfate.
Boundary reactions, cytosol, leaves the system: 2-Octaprenyl-6-hydroxyphenol; 4-Hydroxy-benzyl alcohol; 5'-deoxyribose; Aminoacetaldehyde; Bis-molybdopterin guanine dinucleotide; Heme O; Lipoate (protein bound); Siroheme.